Organism: Medicago truncatula
Source: MapMan bin assignment (PLAZA 5.0)

Genes assigned to this bin (1):
- Medtr4g100360

MapMan bin: Protein homeostasis > ubiquitin-proteasome system > ubiquitin-fold protein deconjugation > RUB deconjugation > deneddylase activities > hydrolase (UCH3)
Identifier: 19.2.3.3.2.2
Parent bin: Protein homeostasis > ubiquitin-proteasome system > ubiquitin-fold protein deconjugation > RUB deconjugation > deneddylase activities
